Gluconeogenesis in Mannheimia varigena USDA-ARS-USMARC-1296

Class: Carbohydrate biosynthesis. Proteins placed by automatic annotation (unreviewed entries).

Member: glucose-6-phosphate isomerase (EC 5.3.1.9). Genes: pgi (X808_15710, W0QFR0)
  alpha-D-glucose 6-phosphate = beta-D-fructose 6-phosphate [RHEA:11816]
Member: triose-phosphate isomerase (EC 5.3.1.1). Genes: tpiA (X808_18270, W0QDJ7)
  D-glyceraldehyde 3-phosphate = dihydroxyacetone phosphate [RHEA:18585]
Member: phosphoenolpyruvate carboxykinase (ATP) (EC 4.1.1.49). Genes: pckA (X808_8400, W0QDR4)
  oxaloacetate + ATP = phosphoenolpyruvate + ADP + CO2 [RHEA:18617]
